Organism: Calamus simplicifolius
Source: MapMan bin assignment (PLAZA 5.0)

Genes assigned to this bin (5):
CALSI_Maker00003043, CALSI_Maker00008976, CALSI_Maker00020751, CALSI_Maker00032612, CALSI_Maker00049401

MapMan bin: Phytohormone action > brassinosteroid > perception and signal transduction > protein phosphatase (BSU/BSL)
Identifier: 11.3.2.2
Parent bin: Phytohormone action > brassinosteroid > perception and signal transduction
